IMP biosynthesis via de novo pathway in Flavobacterium reichenbachii

Class: Purine metabolism. Proteins placed by automatic annotation (unreviewed entries).

Sub-pathway: IMP from 5-formamido-1-(5-phospho-D-ribosyl)imidazole-4-carboxamide
Step 1 of 1: IMP cyclohydrolase (EC 3.5.4.10); phosphoribosylaminoimidazolecarboxamide formyltransferase (EC 2.1.2.3). Genes: purH (IW19_16540, A0A085ZRF7)
  IMP + H2O = 5-formamido-1-(5-phospho-D-ribosyl)imidazole-4-carboxamide [RHEA:18445]
  (6R)-10-formyltetrahydrofolate + 5-amino-1-(5-phospho-beta-D-ribosyl)imidazole-4-carboxamide = 5-formamido-1-(5-phospho-D-ribosyl)imidazole-4-carboxamide + (6S)-5,6,7,8-tetrahydrofolate [RHEA:22192]

Sub-pathway: N(1)-(5-phospho-D-ribosyl)glycinamide from 5-phospho-alpha-D-ribose 1-diphosphate
Step 2 of 2: phosphoribosylamine--glycine ligase (EC 6.3.4.13). Genes: purD (IW19_18695, A0A085ZSJ6)
  5-phospho-beta-D-ribosylamine + glycine + ATP = N(1)-(5-phospho-beta-D-ribosyl)glycinamide + ADP + phosphate + H(+) [RHEA:17453]

Sub-pathway: N(2)-formyl-N(1)-(5-phospho-D-ribosyl)glycinamide from N(1)-(5-phospho-D-ribosyl)glycinamide (10-formyl THF route)
Step 1 of 1: phosphoribosylglycinamide formyltransferase 1 (EC 2.1.2.2). Genes: purN (IW19_18145, A0A085ZS96)
  N(1)-(5-phospho-beta-D-ribosyl)glycinamide + (6R)-10-formyltetrahydrofolate = N(2)-formyl-N(1)-(5-phospho-beta-D-ribosyl)glycinamide + (6S)-5,6,7,8-tetrahydrofolate + H(+) [RHEA:15053]

Sub-pathway: N(2)-formyl-N(1)-(5-phospho-D-ribosyl)glycinamide from N(1)-(5-phospho-D-ribosyl)glycinamide (formate route)
Step 1 of 1: phosphoribosylglycinamide formyltransferase 2 (EC 6.3.1.21). Genes: purT (IW19_15065, A0A085ZQM9)
  N(1)-(5-phospho-beta-D-ribosyl)glycinamide + formate + ATP = N(2)-formyl-N(1)-(5-phospho-beta-D-ribosyl)glycinamide + ADP + phosphate + H(+) [RHEA:24829]

Sub-pathway: 5-amino-1-(5-phospho-D-ribosyl)imidazole from N(2)-formyl-N(1)-(5-phospho-D-ribosyl)glycinamide
Step 1 of 2: phosphoribosylformylglycinamidine synthase (EC 6.3.5.3). Genes: purL (IW19_07850, A0A085ZLX0)
  N(2)-formyl-N(1)-(5-phospho-beta-D-ribosyl)glycinamide + L-glutamine + ATP + H2O = 2-formamido-N(1)-(5-O-phospho-beta-D-ribosyl)acetamidine + L-glutamate + ADP + phosphate + H(+) [RHEA:17129]
Step 2 of 2: phosphoribosylformylglycinamidine cyclo-ligase (EC 6.3.3.1). Genes: IW19_11200 (A0A085ZNP2)
  2-formamido-N(1)-(5-O-phospho-beta-D-ribosyl)acetamidine + ATP = 5-amino-1-(5-phospho-beta-D-ribosyl)imidazole + ADP + phosphate + H(+) [RHEA:23032]

Sub-pathway: 5-amino-1-(5-phospho-D-ribosyl)imidazole-4-carboxylate from 5-amino-1-(5-phospho-D-ribosyl)imidazole (N5-CAIR route)
Step 1 of 2: 5-(carboxyamino)imidazole ribonucleotide synthase (EC 6.3.4.18). Genes: purK (IW19_07070, A0A085ZLJ1)
  5-amino-1-(5-phospho-beta-D-ribosyl)imidazole + hydrogencarbonate + ATP = 5-carboxyamino-1-(5-phospho-D-ribosyl)imidazole + ADP + phosphate + 2 H(+) [RHEA:19317]
Step 2 of 2: 5-(carboxyamino)imidazole ribonucleotide mutase (EC 5.4.99.18). Genes: purE (IW19_07080, A0A085ZLJ3)
  5-carboxyamino-1-(5-phospho-D-ribosyl)imidazole + H(+) = 5-amino-1-(5-phospho-D-ribosyl)imidazole-4-carboxylate [RHEA:13193]

Sub-pathway: 5-amino-1-(5-phospho-D-ribosyl)imidazole-4-carboxamide from 5-amino-1-(5-phospho-D-ribosyl)imidazole-4-carboxylate
Step 1 of 2: phosphoribosylaminoimidazolesuccinocarboxamide synthase (EC 6.3.2.6). Genes: purC (IW19_23940, A0A085ZE50)
  5-amino-1-(5-phospho-D-ribosyl)imidazole-4-carboxylate + L-aspartate + ATP = (2S)-2-[5-amino-1-(5-phospho-beta-D-ribosyl)imidazole-4-carboxamido]succinate + ADP + phosphate + 2 H(+) [RHEA:22628]
Step 2 of 2: adenylosuccinate lyase (EC 4.3.2.2). Genes: IW19_24355 (A0A085ZDB3)
  N(6)-(1,2-dicarboxyethyl)-AMP = fumarate + AMP [RHEA:16853]
  (2S)-2-[5-amino-1-(5-phospho-beta-D-ribosyl)imidazole-4-carboxamido]succinate = 5-amino-1-(5-phospho-beta-D-ribosyl)imidazole-4-carboxamide + fumarate [RHEA:23920]

Sub-pathway: formate from 10-formyl-5,6,7,8-tetrahydrofolate
Step 1 of 1: formyltetrahydrofolate deformylase (EC 3.5.1.10). Genes: purU (IW19_11340, A0A085ZNR9)
  (6R)-10-formyltetrahydrofolate + H2O = (6S)-5,6,7,8-tetrahydrofolate + formate + H(+) [RHEA:19833]
